Glycolysis / Gluconeogenesis - Spiractinospora alimapuensis
KEGG pathway saiu00010
Organism: Spiractinospora alimapuensis (Prokaryotes > Bacteria > Actinomycetota > Spiractinospora)
Derived from the reference map by orthology, which does not show that the pathway is active here.
Class: Metabolism > Carbohydrate metabolism

[Pyruvate oxidation, pyruvate => acetyl-CoA (module M00307, complete in this genome)]
(1) Pyruvate + Thiamin diphosphate => 2-(alpha-Hydroxyethyl)thiamine diphosphate. Pyruvate + Thiamin diphosphate <=> 2-(alpha-Hydroxyethyl)thiamine diphosphate + CO2 (R00014, EC 1.2.4.1). Catalysed by pyruvate dehydrogenase E1 component subunit alpha: pdhA (J4H86_16715); pyruvate dehydrogenase E1 component subunit beta: J4H86_16710.
(2) 2-(alpha-Hydroxyethyl)thiamine diphosphate + Enzyme N6-(lipoyl)lysine <=> [Dihydrolipoyllysine-residue acetyltransferase] S-acetyldihydrolipoyllysine + Thiamin diphosphate (R03270, EC 1.2.4.1). Catalysed by pyruvate dehydrogenase E1 component subunit alpha: pdhA; pyruvate dehydrogenase E1 component subunit beta: J4H86_16710.
(3) [Dihydrolipoyllysine-residue acetyltransferase] S-acetyldihydrolipoyllysine <=> Acetyl-CoA + Enzyme N6-(dihydrolipoyl)lysine. Acetyl-CoA + Enzyme N6-(dihydrolipoyl)lysine <=> CoA + [Dihydrolipoyllysine-residue acetyltransferase] S-acetyldihydrolipoyllysine (R02569, EC 2.3.1.12). Catalysed by pyruvate dehydrogenase E2 component (dihydrolipoyllysine-residue acetyltransferase): J4H86_05635.
- Alternative to steps 1-3: Pyruvate => Acetyl-CoA. Pyruvate + CoA + NAD+ <=> Acetyl-CoA + CO2 + NADH + H+ (R00209, EC 1.2.1.104). Catalysed by pyruvate dehydrogenase E1 component subunit alpha: pdhA; pyruvate dehydrogenase E1 component subunit beta: J4H86_16710; dihydrolipoyl dehydrogenase: lpdA (J4H86_05630); pyruvate dehydrogenase E2 component (dihydrolipoyllysine-residue acetyltransferase): J4H86_05635. Alternatively: 2 Reduced ferredoxin + Acetyl-CoA + CO2 + 2 H+ <=> 2 Oxidized ferredoxin + Pyruvate + CoA (R01196, EC 1.2.7.11). Catalysed by 2-oxoglutarate/2-oxoacid ferredoxin oxidoreductase subunit alpha: J4H86_19440; 2-oxoglutarate/2-oxoacid ferredoxin oxidoreductase subunit beta: J4H86_19435.
(4) Enzyme N6-(dihydrolipoyl)lysine <=> Enzyme N6-(lipoyl)lysine. Enzyme N6-(dihydrolipoyl)lysine + NAD+ <=> Enzyme N6-(lipoyl)lysine + NADH + H+ (R07618, EC 1.8.1.4). Catalysed by dihydrolipoyl dehydrogenase: lpdA.

[Glycolysis (Embden-Meyerhof pathway), glucose => pyruvate (module M00001, partly present)]
(1) alpha-D-Glucose => alpha-D-Glucose 6-phosphate. ATP + alpha-D-Glucose <=> ADP + alpha-D-Glucose 6-phosphate (R01786, EC 2.7.1.2). Catalysed by glucokinase: J4H86_05450, J4H86_17485. Alternatively: Polyphosphate + alpha-D-Glucose <=> Polyphosphate + alpha-D-Glucose 6-phosphate (R02189, EC 2.7.1.63). Catalysed by polyphosphate glucokinase: J4H86_01260.
(2) alpha-D-Glucose 6-phosphate <=> D-Fructose 6-phosphate (R13199, EC 5.3.1.9). Catalysed by glucose-6-phosphate isomerase: J4H86_26145.
(3) D-Fructose 6-phosphate => D-Fructose 1,6-bisphosphate. ATP + D-Fructose 6-phosphate <=> ADP + D-Fructose 1,6-bisphosphate (R00756, EC 2.7.1.11). Catalysed by ATP-dependent phosphofructokinase / diphosphate-dependent phosphofructokinase: J4H86_05435.
(4) D-Fructose 1,6-bisphosphate <=> Glycerone phosphate + D-Glyceraldehyde 3-phosphate (R01068, EC 4.1.2.13). Catalysed by fructose-bisphosphate aldolase, class II: J4H86_09075, fbaA (J4H86_17330).
(5) Glycerone phosphate <=> D-Glyceraldehyde 3-phosphate. D-Glyceraldehyde 3-phosphate <=> Glycerone phosphate (R01015, EC 5.3.1.1). Catalysed by triosephosphate isomerase (TIM): J4H86_26060.
(6) D-Glyceraldehyde 3-phosphate <=> 3-Phospho-D-glyceroyl phosphate. Reaction R01061 or R01063. No gene is listed for this step.
(7) 3-Phospho-D-glyceroyl phosphate <=> 3-Phospho-D-glycerate. ATP + 3-Phospho-D-glycerate <=> ADP + 3-Phospho-D-glyceroyl phosphate (R01512, EC 2.7.2.3). Catalysed by phosphoglycerate kinase: J4H86_26055.
(8) 3-Phospho-D-glycerate <=> 2-Phospho-D-glycerate. 2-Phospho-D-glycerate <=> 3-Phospho-D-glycerate (R01518, EC 5.4.2.11). Catalysed by 2,3-bisphosphoglycerate-dependent phosphoglycerate mutase: J4H86_18200.
(9) 2-Phospho-D-glycerate <=> Phosphoenolpyruvate. 2-Phospho-D-glycerate <=> Phosphoenolpyruvate + H2O (R00658, EC 4.2.1.11). Catalysed by enolase 1/2/3: eno (J4H86_21815).
(10) Phosphoenolpyruvate => Pyruvate. ATP + Pyruvate <=> ADP + Phosphoenolpyruvate (R00200, EC 2.7.1.40). Catalysed by pyruvate kinase: pyk (J4H86_04605).

[Gluconeogenesis, oxaloacetate => fructose-6P (module M00003, partly present)]
(1) Oxaloacetate => Phosphoenolpyruvate. GTP + Oxaloacetate <=> GDP + Phosphoenolpyruvate + CO2 (R00431, EC 4.1.1.32). Catalysed by phosphoenolpyruvate carboxykinase (GTP): J4H86_24755. Alternatively: ITP + Oxaloacetate <=> IDP + Phosphoenolpyruvate + CO2 (R00726, EC 4.1.1.32). Catalysed by phosphoenolpyruvate carboxykinase (GTP): J4H86_24755.
(2) Phosphoenolpyruvate <=> 2-Phospho-D-glycerate. Reaction R00658 (eno), as in step 9 of module M00001.
(3) 2-Phospho-D-glycerate <=> 3-Phospho-D-glycerate. Reaction R01518 (J4H86_18200), as in step 8 of module M00001.
(4) 3-Phospho-D-glycerate <=> 3-Phospho-D-glyceroyl phosphate. Reaction R01512 (J4H86_26055), as in step 7 of module M00001.
(5) 3-Phospho-D-glyceroyl phosphate <=> D-Glyceraldehyde 3-phosphate. Reaction R01061 or R01063. No gene is listed for this step.
(6) D-Glyceraldehyde 3-phosphate <=> Glycerone phosphate. Reaction R01015 (J4H86_26060), as in step 5 of module M00001.
(7) Glycerone phosphate + D-Glyceraldehyde 3-phosphate <=> D-Fructose 1,6-bisphosphate. Reaction R01068 (J4H86_09075, fbaA), as in step 4 of module M00001.
(8) D-Fructose 1,6-bisphosphate => D-Fructose 6-phosphate. D-Fructose 1,6-bisphosphate + H2O <=> D-Fructose 6-phosphate + Orthophosphate (R00762, EC 3.1.3.11). Catalysed by fructose-1,6-bisphosphatase II: glpX (J4H86_22095).

[Further reactions]
- alpha-D-Glucose <=> beta-D-Glucose (R01602, EC 5.1.3.3). Catalysed by aldose 1-epimerase: J4H86_05120.
- beta-D-Glucose => beta-D-Glucose 6-phosphate. ATP + beta-D-Glucose <=> ADP + beta-D-Glucose 6-phosphate (R01600, EC 2.7.1.2). Catalysed by glucokinase: J4H86_05450, J4H86_17485.
- beta-D-Glucose => beta-D-Glucose 6-phosphate. Polyphosphate + beta-D-Glucose <=> Polyphosphate + beta-D-Glucose 6-phosphate (R02187, EC 2.7.1.63). Catalysed by polyphosphate glucokinase: J4H86_01260.
- alpha-D-Glucose 6-phosphate <=> beta-D-Glucose 6-phosphate (R02739, EC 5.3.1.9). Catalysed by glucose-6-phosphate isomerase: J4H86_26145.
- alpha-D-Glucose 6-phosphate <=> beta-D-Fructose 6-phosphate (R02740, EC 5.3.1.9). Catalysed by glucose-6-phosphate isomerase: J4H86_26145.
- D-Fructose 6-phosphate <=> D-Fructose 1,6-bisphosphate. Diphosphate + D-Fructose 6-phosphate <=> Orthophosphate + D-Fructose 1,6-bisphosphate (R00764, EC 2.7.1.90). Catalysed by ATP-dependent phosphofructokinase / diphosphate-dependent phosphofructokinase: J4H86_05435.
- Pyruvate <=> Phosphoenolpyruvate. ATP + Pyruvate + H2O <=> AMP + Phosphoenolpyruvate + Orthophosphate (R00199, EC 2.7.9.2). Catalysed by pyruvate, water dikinase: J4H86_18960.
- Pyruvate <=> Phosphoenolpyruvate. ATP + Pyruvate + Orthophosphate <=> AMP + Phosphoenolpyruvate + Diphosphate (R00206, EC 2.7.9.1). Catalysed by pyruvate, orthophosphate dikinase: J4H86_07580.
- Acetate => Acetyl-CoA. ATP + Acetate + CoA <=> AMP + Diphosphate + Acetyl-CoA (R00235, EC 6.2.1.1). Catalysed by acetyl-CoA synthetase: J4H86_03590, acs (J4H86_15575).
- Acetaldehyde <=> Acetate. Acetaldehyde + NAD+ + H2O <=> Acetate + NADH + H+ (R00710, EC 1.2.1.3). Catalysed by aldehyde dehydrogenase (NAD+): J4H86_09450, J4H86_26810.
- (S)-Lactate <=> Pyruvate. (S)-Lactate + NAD+ <=> Pyruvate + NADH + H+ (R00703, EC 1.1.1.27). Catalysed by L-lactate dehydrogenase: J4H86_02755.
- Ethanol <=> Acetaldehyde. Ethanol + NAD+ <=> Acetaldehyde + NADH + H+ (R00754, EC 1.1.1.1). Catalysed by alcohol dehydrogenase, propanol-preferring: J4H86_24065.

[Modules complete in this genome]
- Pyruvate oxidation, pyruvate => acetyl-CoA (M00307)
